(S)-allantoin degradation in Zea mays

Class: Nitrogen metabolism. Proteins placed by automatic annotation (unreviewed entries).

Sub-pathway: allantoate from (S)-allantoin
Step 1 of 1: allantoinase (EC 3.5.2.5). Genes: B4FZL1, B6U7C6, LOC100274212 (A0A804RJ71)
  (S)-allantoin + H2O = allantoate + H(+) [RHEA:17029]

Not placed at a step:
Other members. Genes: LOC100274212 (A0A804RR29)
